Pathway: Porphyrin metabolism - Ectobacillus sp. JY-23
KEGG pathway ecto00860
Organism: Ectobacillus sp. JY-23 (Prokaryotes > Bacteria > Bacilli > Ectobacillus)
Projected from a reference pathway through KEGG orthologs, so not all of it need apply to this organism.
Class: Metabolism > Metabolism of cofactors and vitamins

Heme biosynthesis, bacteria, glutamyl-tRNA => coproporphyrin III => heme (module M00926, complete in this genome):
Step 1: L-Glutamyl-tRNA(Glu) => (S)-4-Amino-5-oxopentanoate. L-Glutamyl-tRNA(Glu) + NADPH + H+ <=> (S)-4-Amino-5-oxopentanoate + tRNA(Glu) + NADP+ (R04109, EC 1.2.1.70). Catalysed by glutamyl-tRNA reductase: hemA (MUG87_08760).
Step 2: (S)-4-Amino-5-oxopentanoate => 5-Aminolevulinate. 5-Aminolevulinate <=> (S)-4-Amino-5-oxopentanoate (R02272, EC 5.4.3.8). Catalysed by glutamate-1-semialdehyde 2,1-aminomutase: hemL (MUG87_08735), MUG87_15185.
Step 3: 5-Aminolevulinate => Porphobilinogen. 2 5-Aminolevulinate <=> Porphobilinogen + 2 H2O (R00036, EC 4.2.1.24). Catalysed by porphobilinogen synthase: hemB (MUG87_08740).
Step 4: Porphobilinogen => Hydroxymethylbilane. 4 Porphobilinogen + H2O <=> Hydroxymethylbilane + 4 Ammonia (R00084, EC 2.5.1.61). Catalysed by hydroxymethylbilane synthase: hemC (MUG87_08750).
Step 5: Hydroxymethylbilane => Uroporphyrinogen III. Hydroxymethylbilane <=> Uroporphyrinogen III + H2O (R03165, EC 4.2.1.75). Catalysed by uroporphyrinogen-III synthase: MUG87_08745.
Step 6: Uroporphyrinogen III => Coproporphyrinogen III. Uroporphyrinogen III <=> Coproporphyrinogen III + 4 CO2 (R03197, EC 4.1.1.37). Catalysed by uroporphyrinogen decarboxylase: hemE (MUG87_16740).
Step 7: Coproporphyrinogen III => Coproporphyrin III. Coproporphyrinogen III + 3 Oxygen <=> Coproporphyrin III + 3 Hydrogen peroxide (R04178, EC 1.3.3.15). Catalysed by protoporphyrinogen/coproporphyrinogen III oxidase: hemY (MUG87_16750).
Step 8: Coproporphyrin III => Fe-coproporphyrin III. Fe-coproporphyrin III + 2 H+ <=> Coproporphyrin III + Fe2+ (R11329, EC 4.99.1.9). Catalysed by protoporphyrin/coproporphyrin ferrochelatase: hemH (MUG87_16745).
Step 9: Fe-coproporphyrin III => Heme. Fe-coproporphyrin III + 2 Hydrogen peroxide <=> Heme + 2 CO2 + 4 H2O (R11522, EC 1.3.98.5). Catalysed by hydrogen peroxide-dependent heme synthase: MUG87_12025.

Siroheme biosynthesis, glutamyl-tRNA => siroheme (module M00846, complete in this genome):
Step 1: L-Glutamyl-tRNA(Glu) => (S)-4-Amino-5-oxopentanoate. Reaction R04109 (hemA), as in step 1 of module M00926.
Step 2: (S)-4-Amino-5-oxopentanoate => 5-Aminolevulinate. Reaction R02272 (hemL, MUG87_15185), as in step 2 of module M00926.
Step 3: 5-Aminolevulinate => Porphobilinogen. Reaction R00036 (hemB), as in step 3 of module M00926.
Step 4: Porphobilinogen => Hydroxymethylbilane. Reaction R00084 (hemC), as in step 4 of module M00926.
Step 5: Hydroxymethylbilane => Uroporphyrinogen III. Reaction R03165 (MUG87_08745), as in step 5 of module M00926.
Step 6: Uroporphyrinogen III => Precorrin 2. 2 S-Adenosyl-L-methionine + Uroporphyrinogen III <=> 2 S-Adenosyl-L-homocysteine + Precorrin 2 (R03194, EC 2.1.1.107). Catalysed by uroporphyrin-III C-methyltransferase: cobA (MUG87_03650).
Step 7: Precorrin 2 => Sirohydrochlorin. Precorrin 2 + NAD+ <=> Sirohydrochlorin + NADH + H+ (R03947, EC 1.3.1.76). Catalysed by precorrin-2 dehydrogenase: MUG87_03640.
Step 8: Sirohydrochlorin => Siroheme. Siroheme + 2 H+ <=> Fe2+ + Sirohydrochlorin (R02864, EC 4.99.1.4). Catalysed by sirohydrochlorin ferrochelatase: MUG87_03645.

Heme biosynthesis, plants and bacteria, glutamate => heme (module M00121, partly present):
Step 1: L-Glutamate => L-Glutamyl-tRNA(Glu). Reaction R05578. No gene is listed for this step.
Step 2: L-Glutamyl-tRNA(Glu) => (S)-4-Amino-5-oxopentanoate. Reaction R04109 (hemA), as in step 1 of module M00926.
Step 3: (S)-4-Amino-5-oxopentanoate => 5-Aminolevulinate. Reaction R02272 (hemL, MUG87_15185), as in step 2 of module M00926.
Step 4: 5-Aminolevulinate => Porphobilinogen. Reaction R00036 (hemB), as in step 3 of module M00926.
Step 5: Porphobilinogen => Hydroxymethylbilane. Reaction R00084 (hemC), as in step 4 of module M00926.
Step 6: Hydroxymethylbilane => Uroporphyrinogen III. Reaction R03165 (MUG87_08745), as in step 5 of module M00926.
Step 7: Uroporphyrinogen III => Coproporphyrinogen III. Reaction R03197 (hemE), as in step 6 of module M00926.
Step 8: Coproporphyrinogen III => Protoporphyrinogen IX. Coproporphyrinogen III + 2 S-Adenosyl-L-methionine <=> Protoporphyrinogen IX + 2 CO2 + 2 L-Methionine + 2 5'-Deoxyadenosine (R06895, EC 1.3.98.3). Catalysed by oxygen-independent coproporphyrinogen III oxidase: hemW (MUG87_08140), MUG87_16610.
Step 9: Protoporphyrinogen IX => Protoporphyrin. Protoporphyrinogen IX + 3 Oxygen <=> Protoporphyrin + 3 Hydrogen peroxide (R03222, EC 1.3.3.4). Catalysed by protoporphyrinogen/coproporphyrinogen III oxidase: hemY.
Step 10: Protoporphyrin => Heme. Protoporphyrin + Fe2+ <=> Heme + 2 H+ (R00310, EC 4.98.1.1). Catalysed by protoporphyrin/coproporphyrin ferrochelatase: hemH.

Further reactions:
  Cob(II)yrinate a,c diamide => Adenosyl cobyrinate a,c diamide. 2 ATP + 2 Cob(II)yrinate a,c diamide + [Reduced NADPH---hemoprotein reductase] <=> 2 Triphosphate + 2 Adenosyl cobyrinate a,c diamide + [Oxidized NADPH---hemoprotein reductase] (R12184, EC 2.5.1.17). Catalysed by cob(I)alamin adenosyltransferase: MUG87_05120.
  N1-(5-Phospho-alpha-D-ribosyl)-5,6-dimethylbenzimidazole => alpha-Ribazole. N1-(5-Phospho-alpha-D-ribosyl)-5,6-dimethylbenzimidazole + H2O <=> alpha-Ribazole + Orthophosphate (R04594, EC 3.1.3.73). Catalysed by alpha-ribazole phosphatase: MUG87_17760.
  Cob(I)yrinate a,c diamide => Adenosyl cobyrinate a,c diamide. Cob(I)yrinate a,c diamide + ATP <=> Adenosyl cobyrinate a,c diamide + Triphosphate (R05220, EC 2.5.1.17). Catalysed by cob(I)alamin adenosyltransferase: MUG87_05120.
  Uroporphyrinogen I => Coproporphyrinogen I. Uroporphyrinogen I <=> Coproporphyrinogen I + 4 CO2 (R04972, EC 4.1.1.37). Catalysed by uroporphyrinogen decarboxylase: hemE.
  Heme => Heme O. Heme + H2O + trans,trans-Farnesyl diphosphate <=> Heme O + Diphosphate (R07411, EC 2.5.1.141). Catalysed by heme o synthase: cyoE (MUG87_04255).
  Heme => 5-Oxo-delta-bilirubin + Fe2+. Heme + 5 Reduced acceptor + 4 Oxygen <=> 5-Oxo-delta-bilirubin + Fe2+ + Formaldehyde + 5 Acceptor + 4 H2O (R10468, EC 1.14.99.48). Catalysed by heme oxygenase (staphylobilin-producing): MUG87_15600.
  Cob(I)alamin => Cobamide coenzyme. ATP + Cob(I)alamin <=> Triphosphate + Cobamide coenzyme (R01492, EC 2.5.1.17). Catalysed by cob(I)alamin adenosyltransferase: MUG87_05120.
  Cobinamide => Adenosyl cobinamide. ATP + Cobinamide <=> Triphosphate + Adenosyl cobinamide (R07268, EC 2.5.1.17). Catalysed by cob(I)alamin adenosyltransferase: MUG87_05120.

Other genes on the map:
  MUG87_06505: heme

Modules complete in this genome:
  Siroheme biosynthesis, glutamyl-tRNA => siroheme (M00846)
  Heme biosynthesis, bacteria, glutamyl-tRNA => coproporphyrin III => heme (M00926)
